# Amino acid metabolism > biosynthesis > aspartate family > aspartate-derived amino acids > isoleucine > ketol-acid reductoisomerase

Organism: Panicum hallii
Source: MapMan bin assignment (PLAZA 5.0)

Genes assigned to this bin (2):
- Pahal.3G172700
- Pahal.5G224200

Identifier: 4.1.2.2.8.4
Parent bin: Amino acid metabolism > biosynthesis > aspartate family > aspartate-derived amino acids > isoleucine
